L-methionine biosynthesis via salvage pathway in Candidozyma haemuli

Class: Amino-acid biosynthesis. Proteins placed by automatic annotation (unreviewed entries).

Sub-pathway: S-methyl-5-thio-alpha-D-ribose 1-phosphate from S-methyl-5'-thioadenosine (phosphorylase route)
Step 1 of 1: S-methyl-5'-thioadenosine phosphorylase (EC 2.4.2.28). Genes: MEU1 (CXQ85_001688, A0A2V1ASJ4)
  S-methyl-5'-thioadenosine + phosphate = 5-(methylsulfanyl)-alpha-D-ribose 1-phosphate + adenine [RHEA:11852]

Sub-pathway: L-methionine from S-methyl-5-thio-alpha-D-ribose 1-phosphate
Step 1 of 6: S-methyl-5-thioribose-1-phosphate isomerase (EC 5.3.1.23). Genes: MRI1 (CXQ85_002181, A0A2V1ASX5)
  5-(methylsulfanyl)-alpha-D-ribose 1-phosphate = 5-(methylsulfanyl)-D-ribulose 1-phosphate [RHEA:19989]
Step 2 of 6: methylthioribulose 1-phosphate dehydratase (EC 4.2.1.109). Genes: MDE1 (CXQ85_001675, A0A2V1APW6)
  5-(methylsulfanyl)-D-ribulose 1-phosphate = 5-methylsulfanyl-2,3-dioxopentyl phosphate + H2O [RHEA:15549]
Step 3 of 6: acireductone synthase (EC 3.1.3.77). Genes: UTR4 (CXQ85_003809, A0A2V1B0S9)
  5-methylsulfanyl-2,3-dioxopentyl phosphate + H2O = 1,2-dihydroxy-5-(methylsulfanyl)pent-1-en-3-one + phosphate [RHEA:21700]
Step 5 of 6: acireductone dioxygenase (Fe(2+)-requiring) (EC 1.13.11.54); acireductone dioxygenase (Ni(2+)-requiring) (EC 1.13.11.53). Genes: ADI1 (CXQ85_000666, A0A2V1AUB9)
  1,2-dihydroxy-5-(methylsulfanyl)pent-1-en-3-one + O2 = 4-methylsulfanyl-2-oxobutanoate + formate + 2 H(+) [RHEA:24504]
  1,2-dihydroxy-5-(methylsulfanyl)pent-1-en-3-one + O2 = 3-(methylsulfanyl)propanoate + CO + formate + 2 H(+) [RHEA:14161]
